L-lysine biosynthesis via AAA pathway in Cryomyces minteri

Class: Amino-acid biosynthesis. Proteins placed by automatic annotation (unreviewed entries).

Sub-pathway: L-alpha-aminoadipate from 2-oxoglutarate
Step 1 of 5: homocitrate synthase (EC 2.3.3.14). Genes: B0A49_04782 (A0A4U0WVK7), B0A49_00861 (A0A4U0XUC5)
  acetyl-CoA + 2-oxoglutarate + H2O = (2R)-homocitrate + CoA + H(+) [RHEA:12929]
Step 3 of 5: homoaconitate hydratase (EC 4.2.1.36). Genes: B0A49_12252 (A0A4V5NDJ8)
  (2R,3S)-homoisocitrate = cis-homoaconitate + H2O [RHEA:15485]

Sub-pathway: L-lysine from L-alpha-aminoadipate (fungal route)
Step 1 of 3: L-aminoadipate-semialdehyde dehydrogenase (EC 1.2.1.31); L-2-aminoadipate reductase (EC 1.2.1.95). Genes: B0A49_10436 (A0A4U0WF76)
  (S)-2-amino-6-oxohexanoate + NAD(+) + H2O = L-2-aminoadipate + NADH + 2 H(+) [RHEA:12308]
  (S)-2-amino-6-oxohexanoate + AMP + diphosphate + NADP(+) = L-2-aminoadipate + NADPH + ATP + H(+) [RHEA:46936]
  (S)-2-amino-6-oxohexanoate + NADP(+) + H2O = L-2-aminoadipate + NADPH + 2 H(+) [RHEA:12304]
Step 3 of 3: saccharopine dehydrogenase (NAD(+), L-lysine-forming) (EC 1.5.1.7). Genes: B0A49_00144 (A0A4U0XYV3)
  L-saccharopine + NAD(+) + H2O = L-lysine + 2-oxoglutarate + NADH + H(+) [RHEA:12440]
